A KEGG organism pathway
Organism: Streptomyces coelicolor (Prokaryotes > Bacteria > Actinomycetota > Streptomyces)
Derived from the reference map by orthology, which does not show that the pathway is active here.

Reactions:
L-Tyrosine => L-Tyrosyl-tRNA(Tyr). ATP + L-Tyrosine + tRNA(Tyr) <=> AMP + Diphosphate + L-Tyrosyl-tRNA(Tyr) (R02918, EC 6.1.1.1). Catalysed by tyrosyl-tRNA synthetase: tyrS (SCO1818).
L-Alanine => L-Alanyl-tRNA. ATP + L-Alanine + tRNA(Ala) <=> AMP + Diphosphate + L-Alanyl-tRNA (R03038, EC 6.1.1.7). Catalysed by alanyl-tRNA synthetase: SC9C5.25c (SCO1501).
L-Arginine => L-Arginyl-tRNA(Arg). ATP + L-Arginine + tRNA(Arg) <=> AMP + Diphosphate + L-Arginyl-tRNA(Arg) (R03646, EC 6.1.1.19). Catalysed by arginyl-tRNA synthetase: SCE68.02 (SCO3304), SCBAC5H2.21 (SCO5352).
L-Asparaginyl-tRNA(Asn) => L-Aspartyl-tRNA(Asn). L-Asparaginyl-tRNA(Asn) + L-Glutamate + Orthophosphate + ADP <=> L-Aspartyl-tRNA(Asn) + L-Glutamine + ATP + H2O (R04212, EC 6.3.5.6). Catalysed by aspartyl-tRNA(Asn)/glutamyl-tRNA(Gln) amidotransferase subunit A: SCBAC17F8.16 (SCO2825), SC8D9.11 (SCO5499); aspartyl-tRNA(Asn)/glutamyl-tRNA(Gln) amidotransferase subunit B: SC8D9.13 (SCO5501); aspartyl-tRNA(Asn)/glutamyl-tRNA(Gln) amidotransferase subunit C: SC8D9.10 (SCO5498).
L-Cysteine => L-Cysteinyl-tRNA(Cys). ATP + L-Cysteine + tRNA(Cys) <=> AMP + Diphosphate + L-Cysteinyl-tRNA(Cys) (R03650, EC 6.1.1.16). Catalysed by cysteinyl-tRNA synthetase: SCD8A.08 (SCO4235).
Glutaminyl-tRNA => L-Glutamyl-tRNA(Gln). Glutaminyl-tRNA + L-Glutamate + Orthophosphate + ADP <=> L-Glutamyl-tRNA(Gln) + L-Glutamine + ATP + H2O (R03905, EC 6.3.5.7). Catalysed by aspartyl-tRNA(Asn)/glutamyl-tRNA(Gln) amidotransferase subunit A: SCBAC17F8.16, SC8D9.11; aspartyl-tRNA(Asn)/glutamyl-tRNA(Gln) amidotransferase subunit B: SC8D9.13; aspartyl-tRNA(Asn)/glutamyl-tRNA(Gln) amidotransferase subunit C: SC8D9.10.
Glycine => Glycyl-tRNA(Gly). ATP + Glycine + tRNA(Gly) <=> AMP + Diphosphate + Glycyl-tRNA(Gly) (R03654, EC 6.1.1.14). Catalysed by glycyl-tRNA synthetase: SCC121.07c (SCO2504).
L-Histidine => L-Histidyl-tRNA(His). ATP + L-Histidine + tRNA(His) <=> AMP + Diphosphate + L-Histidyl-tRNA(His) (R03655, EC 6.1.1.21). Catalysed by histidyl-tRNA synthetase: SC9C5.32c (SCO1508).
L-Isoleucine => L-Isoleucyl-tRNA(Ile). ATP + L-Isoleucine + tRNA(Ile) <=> AMP + Diphosphate + L-Isoleucyl-tRNA(Ile) (R03656, EC 6.1.1.5). Catalysed by isoleucyl-tRNA synthetase: SC4A10.09 (SCO2076).
L-Leucine => L-Leucyl-tRNA. ATP + L-Leucine + tRNA(Leu) <=> AMP + Diphosphate + L-Leucyl-tRNA (R03657, EC 6.1.1.4). Catalysed by leucyl-tRNA synthetase: leuS (SCO2571).
L-Lysine => L-Lysyl-tRNA. ATP + L-Lysine + tRNA(Lys) <=> AMP + Diphosphate + L-Lysyl-tRNA (R03658, EC 6.1.1.6). Catalysed by lysyl-tRNA synthetase, class I: SCE68.01c (SCO3303); lysyl-tRNA synthetase, class II: SCE9.04 (SCO3397), SC3C8.03c (SCO6384).
L-Methionine => L-Methionyl-tRNA. ATP + L-Methionine + tRNA(Met) <=> AMP + Diphosphate + L-Methionyl-tRNA (R03659, EC 6.1.1.10). Catalysed by methionyl-tRNA synthetase: SCH63.39 (SCO3792), SC9B5.03 (SCO6436).
L-Methionyl-tRNA + 10-Formyltetrahydrofolate <=> Tetrahydrofolate + N-Formylmethionyl-tRNA (R03940, EC 2.1.2.9). Catalysed by methionyl-tRNA formyltransferase: SCF34.18 (SCO0499), SCL6.30c (SCO1473).
L-Phenylalanine => L-Phenylalanyl-tRNA(Phe). ATP + L-Phenylalanine + tRNA(Phe) <=> AMP + Diphosphate + L-Phenylalanyl-tRNA(Phe) (R03660, EC 6.1.1.20). Catalysed by phenylalanyl-tRNA synthetase alpha chain: pheS (SCO1595); phenylalanyl-tRNA synthetase beta chain: pheT (SCO1594).
L-Proline => L-Prolyl-tRNA(Pro). ATP + L-Proline + tRNA(Pro) <=> AMP + Diphosphate + L-Prolyl-tRNA(Pro) (R03661, EC 6.1.1.15). Catalysed by prolyl-tRNA synthetase: SC5H4.23 (SCO5699).
L-Serine => L-Seryl-tRNA(Ser). ATP + L-Serine + tRNA(Ser) <=> AMP + Diphosphate + L-Seryl-tRNA(Ser) (R03662, EC 6.1.1.11). Catalysed by seryl-tRNA synthetase: serS (SCO3961).
L-Threonine => L-Threonyl-tRNA(Thr). ATP + L-Threonine + tRNA(Thr) <=> AMP + Diphosphate + L-Threonyl-tRNA(Thr) (R03663, EC 6.1.1.3). Catalysed by threonyl-tRNA synthetase: thrS (SCO1531), SCH63.25 (SCO3778).
L-Tryptophan => L-Tryptophanyl-tRNA(Trp). ATP + L-Tryptophan + tRNA(Trp) <=> AMP + Diphosphate + L-Tryptophanyl-tRNA(Trp) (R03664, EC 6.1.1.2). Catalysed by tryptophanyl-tRNA synthetase: trpS (SCO3334), trpS2 (SCO4839).
L-Valine => L-Valyl-tRNA(Val). ATP + L-Valine + tRNA(Val) <=> AMP + Diphosphate + L-Valyl-tRNA(Val) (R03665, EC 6.1.1.9). Catalysed by valyl-tRNA synthetase: valS (SCO2615).
L-Aspartate => L-Aspartyl-tRNA(Asp). tRNA(Asp) + L-Aspartate + ATP <=> L-Aspartyl-tRNA(Asp) + Diphosphate + AMP (R05577, EC 6.1.1.12). Catalysed by aspartyl-tRNA synthetase: SCAC2.03c (SCO3795).
L-Glutamate => L-Glutamyl-tRNA(Glu). tRNA(Glu) + L-Glutamate + ATP <=> L-Glutamyl-tRNA(Glu) + Diphosphate + AMP (R05578, EC 6.1.1.17). Catalysed by glutamyl-tRNA synthetase: gltX (SCO5547).
L-Serine => L-Seryl-tRNA(Sec). ATP + L-Serine + tRNA(Sec) <=> AMP + Diphosphate + L-Seryl-tRNA(Sec) (R08218, EC 6.1.1.11). Catalysed by seryl-tRNA synthetase: serS.

Other genes on the map:
tRNA-Ala-1: tRNA-Ala [K14218]
tRNA-Ala-2: tRNA-Ala [K14218]
tRNA-Ala-3: tRNA-Ala [K14218]
tRNA-Ala-4: tRNA-Ala [K14218]
tRNA-Arg-1: tRNA-Arg [K14219]
tRNA-Arg-2: tRNA-Arg [K14219]
tRNA-Arg-3: tRNA-Arg [K14219]
tRNA-Arg-4: tRNA-Arg [K14219]
tRNA-Asn-1: tRNA-Asn [K14220]
tRNA-Asn-2: tRNA-Asn [K14220]
tRNA-Asp-1: tRNA-Asp [K14221]
tRNA-Asp-2: tRNA-Asp [K14221]
cysT (tRNA-Cys): tRNA-Cys [K14222]
tRNA-Gln-1: tRNA-Gln [K14223]
tRNA-Gln-2: tRNA-Gln [K14223]
tRNA_1: tRNA Pseudo anticodon TTG [K14223]
tRNA-Glu-1: tRNA-Glu [K14224]
tRNA-Glu-2: tRNA-Glu [K14224]
tRNA-Glu-3: tRNA-Glu [K14224]
tRNA-Glu-4: tRNA-Glu [K14224]
glyUa (tRNA-Gly-1): tRNA-Gly [K14225]
tRNA-Gly-2: tRNA-Gly [K14225]
tRNA-Gly-3: tRNA-Gly [K14225]
tRNA-Gly-4: tRNA-Gly [K14225]
tRNA-Gly-5: tRNA-Gly [K14225]
tRNA-His: tRNA-His [K14226]
tRNA-Ile: tRNA-Ile [K14227]
tRNA-Leu-1: tRNA-Leu [K14228]
tRNA-Leu-2: tRNA-Leu [K14228]
tRNA-Leu-3: tRNA-Leu [K14228]
bldA (tRNA-Leu-4): tRNA-Leu [K14228]
tRNA-Leu-5: tRNA-Leu [K14228]
tRNA-Leu-6: tRNA-Leu [K14228]
tRNA-Lys-1: tRNA-Lys [K14229]
tRNA-Lys-2: tRNA-Lys [K14229]
tRNA-Lys-3: tRNA-Lys [K14229]
tRNA-Lys-4: tRNA-Lys [K14229]
tRNA-Met-1: tRNA-Met [K14230]
tRNA-Met-2: tRNA-Met [K14230]
tRNA-Met-3: tRNA-Met [K14230]
tRNA-Met-4: tRNA-Met [K14230]
tRNA-Met-5: tRNA-Met [K14230]
tRNA-Phe: tRNA-Phe [K14231]
tRNA-Pro-1: tRNA-Pro [K14232]
tRNA-Pro-2: tRNA-Pro [K14232]
tRNA-Pro-3: tRNA-Pro [K14232]
tRNA-Pro-4: tRNA-Pro [K14232]
tRNA-Pro-5: tRNA-Pro [K14232]
tRNA-Ser-1: tRNA-Ser [K14233]
tRNA-Ser-2: tRNA-Ser [K14233]
tRNA-Ser-3: tRNA-Ser [K14233]
tRNA-Ser-4: tRNA-Ser [K14233]
tRNA-Thr-1: tRNA-Thr [K14234]
tRNA-Thr-2: tRNA-Thr [K14234]
tRNA-Thr-3: tRNA-Thr [K14234]
tRNA-Thr-4: tRNA-Thr [K14234]
tRNA-Trp: tRNA-Trp [K14235]
tRNA-Tyr: tRNA-Tyr [K14236]
tRNA-Val-1: tRNA-Val [K14237]
tRNA-Val-2: tRNA-Val [K14237]
vala (tRNA-Val-3): tRNA-Val [K14237]
valb (tRNA-Val-4): tRNA-Val [K14237]
valg (tRNA-Val-5): tRNA-Val [K14237]
tRNA-Val-6: tRNA-Val [K14237]

Compounds on the reference map, across all species:
L-Glutamate; Glycine; L-Alanine; L-Lysine; L-Aspartate; L-Arginine; L-Glutamine; L-Serine; L-Methionine; L-Tryptophan; L-Phenylalanine; L-Tyrosine; L-Cysteine; Tetrahydrofolate; L-Leucine; L-Histidine; L-Proline; L-Asparagine; L-Valine; L-Threonine; 10-Formyltetrahydrofolate; L-Isoleucine; L-Alanyl-tRNA; O-Phospho-L-serine; L-Lysyl-tRNA; L-Leucyl-tRNA; L-Arginyl-tRNA(Arg); Glutaminyl-tRNA; Glycyl-tRNA(Gly); L-Methionyl-tRNA; L-Seryl-tRNA(Ser); L-Valyl-tRNA(Val); L-Prolyl-tRNA(Pro); L-Tyrosyl-tRNA(Tyr); L-Aspartyl-tRNA(Asp); L-Glutamyl-tRNA(Glu); L-Histidyl-tRNA(His); L-Threonyl-tRNA(Thr); L-Cysteinyl-tRNA(Cys); L-Isoleucyl-tRNA(Ile); N-Formylmethionyl-tRNA; L-Asparaginyl-tRNA(Asn); L-Phenylalanyl-tRNA(Phe); L-Tryptophanyl-tRNA(Trp); L-Glutamyl-tRNA(Gln); L-Aspartyl-tRNA(Asn); L-Seryl-tRNA(Sec); L-Selenocysteinyl-tRNA(Sec); L-Pyrrolysine; O-Phosphoseryl-tRNA(Sec); O-Phosphoseryl-tRNA(Cys); L-Pyrrolysyl-tRNA(Pyl)

This pathway is Aminoacyl-tRNA biosynthesis - Streptomyces coelicolor.
KEGG pathway sco00970
Class: Genetic Information Processing > Translation
